EMBL GEMs Pseudothermotoga thermarum DSM 5069: Transport, Outer Membrane Porin
Organism: Pseudothermotoga thermarum DSM 5069
18 reactions.
The model file names no subsystems; reactions are grouped by the subsystem or pathway that their identifiers have in BiGG, VMH, KEGG or MetaCyc, so a group may be only a fragment of its pathway.

reaction | equation | compartment | EC | gene rule | PMID
3hoxpactex: 3 hydroxyphenylacetic acid transport via diffusion extracellular to periplasm | 3 Hydroxyphenylacetic acid [extracellular space] <=> 3 Hydroxyphenylacetic acid [periplasm] | several | - | - | -
3PEPTtex: LalaDgluMdap (tripeptide) transport via diffusion (extracellular to periplasm) | L-alanine-D-glutamate-meso-2,6-diaminoheptanedioate [extracellular space] <=> L-alanine-D-glutamate-meso-2,6-diaminoheptanedioate [periplasm] | several | - | - | -
AGMtex: Agmatine transport via diffusion (extracellular to periplasm) | Agmatine [extracellular space] <=> Agmatine [periplasm] | several | - | - | -
ANHGMtex: GlcNAc-anhMurNAc transport via diffusion (extracellular to periplasm) | N-Acetyl-D-glucosamine(anhydrous)N-Acetylmuramic acid [extracellular space] <=> N-Acetyl-D-glucosamine(anhydrous)N-Acetylmuramic acid [periplasm] | several | - | - | -
ASPtex: L-aspartate transport via diffusion (extracellular to periplasm) | L-Aspartate [extracellular space] <=> L-Aspartate [periplasm] | several | - | - | -
CD2tex: Cadmium (Cd+2) transport via diffusion (extracellular to periplasm) | Cadmium [extracellular space] <=> Cadmium [periplasm] | several | - | - | -
COBALT2tex: Cobalt (Co+2) transport via diffusion (extracellular to periplasm) | Co2+ [extracellular space] <=> Co2+ [periplasm] | several | - | - | -
CU2tex: Copper (Cu+2) transport via diffusion (extracellular to periplasm) | Cu2+ [extracellular space] <=> Cu2+ [periplasm] | several | - | - | -
FE2tex: Iron (II) transport via diffusion (extracellular to periplasm) | Fe2+ [extracellular space] <=> Fe2+ [periplasm] | several | - | - | -
G3PCtex: Glycero-3-phosphocholine transport via diffusion (extracellular to periplasm) | Sn-Glycero-3-phosphocholine [extracellular space] <=> Sn-Glycero-3-phosphocholine [periplasm] | several | - | - | -
GLCNtex: D-gluconate transport via diffusion (extracellular to periplasm) | D-Gluconate [extracellular space] <=> D-Gluconate [periplasm] | several | - | - | -
H2Otex: H2O transport via diffusion (extracellular to periplasm) | H2O [extracellular space] <=> H2O [periplasm] | several | - | none (spontaneous) | -
HIStex: L-histidine transport via diffusion (extracellular to periplasm) | L-Histidine [extracellular space] <=> L-Histidine [periplasm] | several | - | - | -
MG2tex: Magnesium (Mg+2) transport via diffusion (extracellular to periplasm) | Magnesium [extracellular space] <=> Magnesium [periplasm] | several | - | - | -
MNtex: Manganese (Mn+2) transport via diffusion (extracellular to periplasm) | Mn2+ [extracellular space] <=> Mn2+ [periplasm] | several | - | - | -
NH4tex: Ammonia transport via diffusion (extracellular to periplasm) | Ammonium [extracellular space] <=> Ammonium [periplasm] | several | - | none (spontaneous) | -
NO2tex: Nitrite transport via diffusion (extracellular to periplasm) | Nitrite [extracellular space] <=> Nitrite [periplasm] | several | - | - | -
PItex: Phosphate transport via diffusion (extracellular to periplasm) | Phosphate [extracellular space] <=> Phosphate [periplasm] | several | - | - | -